Ether lipid metabolism - Halomonas sp. R57-5
KEGG pathway ham00565
Organism: Halomonas sp. R57-5 (Prokaryotes > Bacteria > other Gammaproteobacteria > Halomonas)
The steps and any description are KEGG's general ones. This genome's genes are matched to them by orthology.
Class: Metabolism > Lipid metabolism

[Reactions]
* O-1-Alk-1-enyl-2-acyl-sn-glycero-3-phosphoethanolamine => 1-(1-Alkenyl)-sn-glycero-3-phosphoethanolamine. O-1-Alk-1-enyl-2-acyl-sn-glycero-3-phosphoethanolamine + H2O <=> 1-(1-Alkenyl)-sn-glycero-3-phosphoethanolamine + Carboxylate (R07379, EC 3.1.1.4). Catalysed by phospholipase A1/A2: HALO1817.
* 1-Radyl-2-acyl-sn-glycero-3-phosphocholine => 1-Organyl-2-lyso-sn-glycero-3-phosphocholine. 1-Radyl-2-acyl-sn-glycero-3-phosphocholine + H2O <=> 1-Organyl-2-lyso-sn-glycero-3-phosphocholine + Carboxylate (R07387, EC 3.1.1.4). Catalysed by phospholipase A1/A2: HALO1817.
